UDP-N-acetyl-alpha-D-glucosamine biosynthesis in Alcaligenes pakistanensis

Class: Nucleotide-sugar biosynthesis. Proteins placed by automatic annotation (unreviewed entries).

Sub-pathway: UDP-N-acetyl-alpha-D-glucosamine from N-acetyl-alpha-D-glucosamine 1-phosphate
Step 1 of 1: UDP-N-acetylglucosamine diphosphorylase (EC 2.7.7.23); glucosamine-1-phosphate N-acetyltransferase (EC 2.3.1.157). Genes: glmU (GCM10010096_24260, A0A8H9IQ36)
  N-acetyl-alpha-D-glucosamine 1-phosphate + UTP + H(+) = UDP-N-acetyl-alpha-D-glucosamine + diphosphate [RHEA:13509]
  alpha-D-glucosamine 1-phosphate + acetyl-CoA = N-acetyl-alpha-D-glucosamine 1-phosphate + CoA + H(+) [RHEA:13725]
